Organism: Populus trichocarpa
Source: MapMan bin assignment (PLAZA 5.0)

Architectural protein (13):
LOC7480462 LOC7462998 LOC7474442 LOC7496853 LOC7465590 LOC7488016 LOC7467101 LOC7497834 LOC7494705 LOC18103569 LOC18107070 LOC7485626 LOC18095228

MapMan bin: Chromatin organisation > chromatin structure > DNA bending
Identifier: 12.1.3
Parent bin: Chromatin organisation > chromatin structure
Child terms with annotated genes: Chromatin organisation > chromatin structure > DNA bending > architectural protein (HMG-B) (13)
